Organism: Gordonia araii NBRC 100433. Proteins placed by automatic annotation (unreviewed entries).

Sub-pathway: CDP-diacylglycerol from sn-glycerol 3-phosphate
Step 3 of 3: phosphatidate cytidylyltransferase (EC 2.7.7.41). Genes: cdsA (GOARA_063_01390, G7H515)
  a 1,2-diacyl-sn-glycero-3-phosphate + CTP + H(+) = a CDP-1,2-diacyl-sn-glycerol + diphosphate [RHEA:16229]

Pathway: CDP-diacylglycerol biosynthesis (phospholipid metabolism) in Gordonia araii NBRC 100433.
